A KEGG organism pathway
Organism: Culex pipiens pallens (northern house mosquito) (Eukaryotes > Animals > Insects > Diptera)
Derived from the reference map by orthology, which does not show that the pathway is active here.

## Reactions
- Malonyl-[acp] methyl ester => 3-Ketoglutaryl-[acp] methyl ester. Malonyl-[acp] methyl ester + Malonyl-[acyl-carrier protein] <=> 3-Ketoglutaryl-[acp] methyl ester + CO2 + Acyl-carrier protein (R10115, EC 2.3.1.179). Catalysed by 3-oxoacyl-[acyl-carrier-protein] synthase II: 120422046.
- Glutaryl-[acp] methyl ester => 3-Ketopimeloyl-[acp] methyl ester. Glutaryl-[acp] methyl ester + Malonyl-[acyl-carrier protein] <=> 3-Ketopimeloyl-[acp] methyl ester + CO2 + Acyl-carrier protein (R10119, EC 2.3.1.179). Catalysed by 3-oxoacyl-[acyl-carrier-protein] synthase II: 120422046.
- Biotin => Biotinyl-5'-AMP. ATP + Biotin <=> Diphosphate + Biotinyl-5'-AMP (R01074, EC 6.3.4.10, 6.3.4.11, 6.3.4.15, 6.3.4.9). Catalysed by biotin---protein ligase: Hcs (120422427).
- Biotinyl-5'-AMP => Holo-[carboxylase]. Biotinyl-5'-AMP + Apo-[carboxylase] <=> AMP + Holo-[carboxylase] (R05145, EC 6.3.4.10, 6.3.4.11, 6.3.4.15, 6.3.4.9). Catalysed by biotin---protein ligase: Hcs.

This pathway is Biotin metabolism - Culex pipiens pallens (northern house mosquito).
KEGG pathway cpii00780
Class: Metabolism > Metabolism of cofactors and vitamins
